Nucleotide metabolism > pyrimidines > catabolism
Fragaria vesca, MapMan bin assignment (PLAZA 5.0)

Identifier: 6.2.4
Parent bin: Nucleotide metabolism > pyrimidines
Child terms with annotated genes: Nucleotide metabolism > pyrimidines > catabolism > 5'-nucleotidase (2); Nucleotide metabolism > pyrimidines > catabolism > cytidine deaminase (1); Nucleotide metabolism > pyrimidines > catabolism > dihydropyrimidine dehydrogenase (PYD1) (1); Nucleotide metabolism > pyrimidines > catabolism > dihydopyrimidine aminohydrolase (PYD2) (1); Nucleotide metabolism > pyrimidines > catabolism > beta-ureidopropionase (PYD3) (1); Nucleotide metabolism > pyrimidines > catabolism > alanine aminotransferase (PYD4) (2); Nucleotide metabolism > pyrimidines > catabolism > pseudouridine catabolic pathway (2)

Nucleotide metabolism > pyrimidines > catabolism > 5'-nucleotidase (2):
FvH4_1g27810 FvH4_7g05460

Nucleotide metabolism > pyrimidines > catabolism > cytidine deaminase (1):
- FvH4_1g07230

Nucleotide metabolism > pyrimidines > catabolism > dihydropyrimidine dehydrogenase (PYD1) (1):
FvH4_5g17680

Nucleotide metabolism > pyrimidines > catabolism > dihydopyrimidine aminohydrolase (PYD2) (1):
- FvH4_3g27770

Nucleotide metabolism > pyrimidines > catabolism > beta-ureidopropionase (PYD3) (1):
- FvH4_2g11570

Nucleotide metabolism > pyrimidines > catabolism > alanine aminotransferase (PYD4) (2):
FvH4_1g21920, FvH4_6g10440

Nucleotide metabolism > pyrimidines > catabolism > pseudouridine catabolic pathway (2):
FvH4_2g08380 FvH4_3g28170
